Organism: Leptospira weilii serovar Ranarum str. ICFT. Proteins placed by automatic annotation (unreviewed entries).

Other members. Genes: lspA (LEP1GSC060_2038, N1WDW1)

Pathway: lipoprotein biosynthesis (signal peptide cleavage) (protein modification) in Leptospira weilii serovar Ranarum str. ICFT.
